A KEGG organism pathway
Organism: Tenericutes bacterium MZ-XQ (Prokaryotes > Bacteria > Mycoplasmatota > unclassified Tenericutes)
Projected from a reference pathway through KEGG orthologs, so not all of it need apply to this organism.

## Genes
BK011_04885: endonuclease III [K10773; EC 3.2.2.-, 4.2.99.18]
BK011_08200: uracil-DNA glycosylase [K03648; EC 3.2.2.27]
BK011_05785: A/G-specific adenine glycosylase [K03575; EC 3.2.2.31]
BK011_04415: DNA-formamidopyrimidine glycosylase [K10563; EC 3.2.2.23, 4.2.99.18]
BK011_03495: hypothetical protein [K01247; EC 3.2.2.21]
BK011_08745: exodeoxyribonuclease III [K01142; EC 3.1.11.2]
BK011_03000: deoxyribonuclease IV [K01151; EC 3.1.21.2]
BK011_04420: DNA polymerase I [K02335; EC 2.7.7.7]
ligA (BK011_00280): DNA ligase (NAD(+)) LigA [K01972; EC 6.5.1.2]

The pathway described above: Base excision repair - Tenericutes bacterium MZ-XQ
KEGG pathway tbz03410
Class: Genetic Information Processing > Replication and repair
